Propanoyl-CoA degradation in Roseateles oligotrophus

Class: Metabolic intermediate metabolism. Proteins placed by automatic annotation (unreviewed entries).

Sub-pathway: succinyl-CoA from propanoyl-CoA
Step 1 of 3: propionyl-CoA carboxylase (EC 6.4.1.3). Genes: HNP55_002613 (A0A840LFJ4)
  propanoyl-CoA + hydrogencarbonate + ATP = (S)-methylmalonyl-CoA + ADP + phosphate + H(+) [RHEA:23720]
